Pathway: Cationic antimicrobial peptide (CAMP) resistance - Sedimentisphaera cyanobacteriorum L21-RPul-D3
KEGG pathway pbu01503
Organism: Sedimentisphaera cyanobacteriorum L21-RPul-D3 (Prokaryotes > Bacteria > Planctomycetota > Sedimentisphaera)
Projected from a reference pathway through KEGG orthologs, so not all of it need apply to this organism.
Class: Human Diseases > Drug resistance: antimicrobial

Interactions and regulation (reference wiring, genes placed by orthology):
  Key: -> activation, -| inhibition, => induced expression, =| repressed expression, --- binding, -+- dissociation, ..> indirect effect, -/- lost interaction, ... state change.
  lpxA -> KDO2-lipid A

Genes:
  lytC (L21SP3_01612): N-acetylmuramoyl-L-alanine amidase LytC precursor [K01448; EC 3.5.1.28]
  mucD_1 (L21SP3_00722): putative periplasmic serine endoprotease DegP-like precursor [K04771; EC 3.4.21.107]
  mucD_2 (L21SP3_01919): putative periplasmic serine endoprotease DegP-like precursor [K04771; EC 3.4.21.107]
  oprM (L21SP3_01011): Outer membrane protein OprM precursor [K12340]
  bepC (L21SP3_01807): Outer membrane efflux protein BepC precursor [K12340]
  lpxA (L21SP3_00342): Acyl-[acyl-carrier-protein]--UDP-N-acetylglucosamine O-acyltransferase [K00677; EC 2.3.1.129]
